A KEGG organism pathway
Organism: Phaenicophaeus curvirostris (chestnut-breasted malkoha) (Eukaryotes > Animals > Birds > other Neoaves)
Derived from the reference map by orthology, which does not show that the pathway is active here.
Only part of this genome's gene assignments is listed here.

[Reaction sequence 1]
1. GDP-mannose => GDP-4-dehydro-6-deoxy-D-mannose. GDP-mannose <=> GDP-4-dehydro-6-deoxy-D-mannose + H2O (R00888, EC 4.2.1.47). Catalysed by GDPmannose 4,6-dehydratase: GMDS (138718904).
2. GDP-4-dehydro-6-deoxy-D-mannose => GDP-L-fucose. GDP-L-fucose + NADP+ <=> GDP-4-dehydro-6-deoxy-D-mannose + NADPH + H+ (R05692, EC 1.1.1.271). Catalysed by GDP-L-fucose synthase: GFUS (138718651).

[Further reactions]
  D-Mannose 6-phosphate <=> D-Mannose 1-phosphate (R01818, EC 5.4.2.8). Catalysed by phosphomannomutase: PMM1 (138719293), PMM2 (138727801).
  D-Fructose 6-phosphate => D-Fructose 1,6-bisphosphate. ATP + D-Fructose 6-phosphate <=> ADP + D-Fructose 1,6-bisphosphate (R00756, EC 2.7.1.11). Catalysed by 6-phosphofructokinase 1: PFKP (138721851), PFKL (138724857), PFKM (138732845).
  D-Fructose 1,6-bisphosphate <=> D-Glyceraldehyde 3-phosphate. D-Fructose 1,6-bisphosphate <=> Glycerone phosphate + D-Glyceraldehyde 3-phosphate (R01068, EC 4.1.2.13). Catalysed by fructose-bisphosphate aldolase, class I: ALDOC (138729560), ALDOB (138733383), ALDOA (138734464).
  D-Glyceraldehyde 3-phosphate <=> Glycerone phosphate (R01015, EC 5.3.1.1). Catalysed by triosephosphate isomerase (TIM): TPI1 (138725050).
  beta-D-Fructose 2,6-bisphosphate => D-Fructose 6-phosphate. beta-D-Fructose 2,6-bisphosphate + H2O <=> D-Fructose 6-phosphate + Orthophosphate (R00763, EC 3.1.3.46). Catalysed by 6-phosphofructo-2-kinase / fructose-2,6-biphosphatase 3: PFKFB3 (138721681); 6-phosphofructo-2-kinase / fructose-2,6-biphosphatase 2: PFKFB2 (138730695).
  D-Fructose 1-phosphate <=> Glycerone phosphate + D-Glyceraldehyde (R02568, EC 4.1.2.13). Catalysed by fructose-bisphosphate aldolase, class I: ALDOC, ALDOB, ALDOA.
  D-Glyceraldehyde => D-Glyceraldehyde 3-phosphate. ATP + D-Glyceraldehyde <=> ADP + D-Glyceraldehyde 3-phosphate (R01059, EC 2.7.1.28). Catalysed by triose/dihydroxyacetone kinase / FAD-AMP lyase (cyclizing): TKFC (138720854).
  beta-D-Fructose 2,6-bisphosphate => beta-D-Fructose 6-phosphate. beta-D-Fructose 2,6-bisphosphate + H2O <=> beta-D-Fructose 6-phosphate + Orthophosphate (R02731, EC 3.1.3.46). Catalysed by 6-phosphofructo-2-kinase / fructose-2,6-biphosphatase 3: PFKFB3.
  D-Sorbitol <=> alpha-D-Glucose. D-Sorbitol + NADP+ <=> alpha-D-Glucose + NADPH + H+ (R01787, EC 1.1.1.21). Catalysed by aldehyde reductase: 138722893, 138722914.

The pathway described above: Fructose and mannose metabolism - Phaenicophaeus curvirostris (chestnut-breasted malkoha)
KEGG pathway pcur00051
Class: Metabolism > Carbohydrate metabolism

[Modules complete in this genome]
  GDP-L-Fuc biosynthesis, GDP-Man => GDP-L-Fuc (M01016)
  GDP-Man biosynthesis, Man => GDP-Man (M01015)
  GDP-Man biosynthesis, Fru-6P => GDP-Man (M01000)
